Organism: Ceratophyllum demersum
Source: MapMan bin assignment (PLAZA 5.0)

Glutamine-dependent synthetase (4):
CDE08G0432, CDE04G2867, CDE10G0138, CDE12G0346

L-asparaginase (5):
CDE06G1069, CDE04G3325, CDE07G1953, CDE04G0119, CDE04G1873

Aminotransaminase (1):
CDE08G1189

MapMan bin: Amino acid metabolism > biosynthesis > aspartate family > asparagine
Identifier: 4.1.2.1
Parent bin: Amino acid metabolism > biosynthesis > aspartate family
Child terms with annotated genes: Amino acid metabolism > biosynthesis > aspartate family > asparagine > glutamine-dependent asparagine synthetase (4); Amino acid metabolism > biosynthesis > aspartate family > asparagine > L-asparaginase (5); Amino acid metabolism > biosynthesis > aspartate family > asparagine > asparagine aminotransaminase (1)
